Terpenoid backbone biosynthesis - Herpetosiphon aurantiacus
KEGG pathway hau00900
Organism: Herpetosiphon aurantiacus (Prokaryotes > Bacteria > Chloroflexota > Herpetosiphon)
Projected from a reference pathway through KEGG orthologs, so not all of it need apply to this organism.
Class: Metabolism > Metabolism of terpenoids and polyketides

Terpenoids, also known as isoprenoids, are a large class of natural products consisting of isoprene (C5) units. There are two biosynthetic pathways, the mevalonate pathway and the non-mevalonate pathway or the MEP/DOXP pathway, for the terpenoid building blocks: isopentenyl diphosphate (IPP) and dimethylallyl diphosphate (DMAPP). The action of prenyltransferases then generates higher-order building blocks: geranyl diphosphate (GPP), farsenyl diphosphate (FPP), and geranylgeranyl diphosphate (GGPP), which are the precursors of monoterpenoids (C10), sesquiterpenoids (C15), and diterpenoids (C20), respectively. Condensation of these building blocks gives rise to the precursors of sterols (C30) and carotenoids (C40). The MEP/DOXP pathway is absent in higher animals and fungi, but in green plants the MEP/DOXP and mevalonate pathways co-exist in separate cellular compartments. The MEP/DOXP pathway, operating in the plastids, is responsible for the formation of essential oil monoterpenes and linalyl acetate, some sesquiterpenes, diterpenes, and carotenoids and phytol. The mevalonate pathway, operating in the cytosol, gives rise to triterpenes, sterols, and most sesquiterpenes.

[C10-C20 isoprenoid biosynthesis, bacteria (module M00364, complete in this genome)]
1. Dimethylallyl diphosphate + Isopentenyl diphosphate => Geranyl diphosphate. Dimethylallyl diphosphate + Isopentenyl diphosphate <=> Diphosphate + Geranyl diphosphate (R01658, EC 2.5.1.1). Catalysed by geranylgeranyl diphosphate synthase, type I: Haur_4493.
2. Geranyl diphosphate + Isopentenyl diphosphate => trans,trans-Farnesyl diphosphate. Geranyl diphosphate + Isopentenyl diphosphate <=> Diphosphate + trans,trans-Farnesyl diphosphate (R02003, EC 2.5.1.10). Catalysed by geranylgeranyl diphosphate synthase, type I: Haur_4493.
3. trans,trans-Farnesyl diphosphate + Isopentenyl diphosphate => Geranylgeranyl diphosphate. trans,trans-Farnesyl diphosphate + Isopentenyl diphosphate <=> Diphosphate + Geranylgeranyl diphosphate (R02061, EC 2.5.1.29). Catalysed by geranylgeranyl diphosphate synthase, type I: Haur_4493.

[C5 isoprenoid biosynthesis, mevalonate pathway, archaea (module M00849, partly present)]
1. Acetyl-CoA <=> Acetoacetyl-CoA. 2 Acetyl-CoA <=> CoA + Acetoacetyl-CoA (R00238, EC 2.3.1.9). Catalysed by acetyl-CoA C-acetyltransferase: Haur_0522, Haur_3870.
2. Acetoacetyl-CoA + Acetyl-CoA => (S)-3-Hydroxy-3-methylglutaryl-CoA. (S)-3-Hydroxy-3-methylglutaryl-CoA + CoA <=> Acetyl-CoA + H2O + Acetoacetyl-CoA (R01978, EC 2.3.3.10). Catalysed by hydroxymethylglutaryl-CoA synthase: Haur_3869.
3. (S)-3-Hydroxy-3-methylglutaryl-CoA <=> (R)-Mevalonate. (R)-Mevalonate + CoA + 2 NAD+ <=> (S)-3-Hydroxy-3-methylglutaryl-CoA + 2 NADH + 2 H+ (R02081, EC 1.1.1.88). Catalysed by hydroxymethylglutaryl-CoA reductase: Haur_3539.
4. (R)-Mevalonate => (R)-5-Phosphomevalonate. ATP + (R)-Mevalonate <=> ADP + (R)-5-Phosphomevalonate (R02245, EC 2.7.1.36). Catalysed by mevalonate kinase: Haur_4315.
5. (R)-5-Phosphomevalonate => trans-Anhydromevalonate 5-phosphate. Reaction R12894. No gene is listed for this step.
6. trans-Anhydromevalonate 5-phosphate => Isopentenyl phosphate. trans-Anhydromevalonate 5-phosphate <=> Isopentenyl phosphate + CO2 (R12895, EC 4.1.1.126). Catalysed by flavin prenyltransferase: Haur_4331.
7. From the product of step 3: (R)-Mevalonate => (R)-Mevalonate 3-phosphate. Reaction R10779. No gene is listed for this step.
8. (R)-Mevalonate 3-phosphate => (R)-Mevalonate 3,5-bisphosphate. Reaction R10780. No gene is listed for this step.
9. (R)-Mevalonate 3,5-bisphosphate => Isopentenyl phosphate. Reaction R10781. No gene is listed for this step.
10. Isopentenyl phosphate => Isopentenyl diphosphate. ATP + Isopentenyl phosphate <=> ADP + Isopentenyl diphosphate (R10093, EC 2.7.4.26). Catalysed by isopentenyl phosphate kinase: Haur_2285.
11. Isopentenyl diphosphate <=> Dimethylallyl diphosphate (R01123, EC 5.3.3.2). Catalysed by isopentenyl-diphosphate Delta-isomerase: Haur_4687.

[Further reactions]
* (R)-5-Diphosphomevalonate => Isopentenyl diphosphate. ATP + (R)-5-Diphosphomevalonate <=> ADP + Orthophosphate + Isopentenyl diphosphate + CO2 (R01121, EC 4.1.1.33). Catalysed by diphosphomevalonate decarboxylase: Haur_1612.
* trans,trans-Farnesyl diphosphate => di-trans,poly-cis-Undecaprenyl diphosphate. trans,trans-Farnesyl diphosphate + 8 Isopentenyl diphosphate <=> di-trans,poly-cis-Undecaprenyl diphosphate + 8 Diphosphate (R06447, EC 2.5.1.31). Catalysed by undecaprenyl diphosphate synthase: Haur_0177.

[Compounds on the reference map, across all species]
Pyruvate; Acetyl-CoA; D-Glyceraldehyde 3-phosphate; Isopentenyl diphosphate; Dimethylallyl diphosphate; Acetoacetyl-CoA; Geranyl diphosphate; Geranylgeranyl diphosphate; (S)-3-Hydroxy-3-methylglutaryl-CoA; (R)-Mevalonate; trans,trans-Farnesyl diphosphate; (R)-5-Phosphomevalonate; (2E,6E)-Farnesol; (R)-5-Diphosphomevalonate; all-trans-Hexaprenyl diphosphate; cis-1,4-Polyisoprene; 2-trans,6-trans-Farnesal; all-trans-Nonaprenyl diphosphate; all-trans-Octaprenyl diphosphate; all-trans-Heptaprenyl diphosphate; all-trans-Pentaprenyl diphosphate; Protein C-terminal S-farnesyl-L-cysteine; di-trans,poly-cis-Undecaprenyl diphosphate; Protein C-terminal S-farnesyl-L-cysteine methyl ester; Phytyl diphosphate; ditrans,polycis-Polyprenyl diphosphate; Polyprenol; 2-C-Methyl-D-erythritol 4-phosphate; 4-(Cytidine 5'-diphospho)-2-C-methyl-D-erythritol; 2-Phospho-4-(cytidine 5'-diphospho)-2-C-methyl-D-erythritol; 1-Deoxy-D-xylulose 5-phosphate; 2-C-Methyl-D-erythritol 2,4-cyclodiphosphate; 1-Hydroxy-2-methyl-2-butenyl 4-diphosphate; Isoprene; 2-cis,6-trans-Farnesyl diphosphate; all-trans-Decaprenyl diphosphate; trans,octacis-Decaprenyl diphosphate; Farnesylcysteine; 2-cis,6-cis-Farnesyl diphosphate; tritrans,heptacis-Undecaprenyl diphosphate; trans,polycis-Polyprenyl diphosphate; S-Farnesyl protein; trans,trans-Farnesyl phosphate; Isopentenyl phosphate; (R)-Mevalonate 3-phosphate; (R)-Mevalonate 3,5-bisphosphate; trans-Anhydromevalonate 5-phosphate

[Modules complete in this genome]
* C10-C20 isoprenoid biosynthesis, bacteria (M00364)
* C10-C20 isoprenoid biosynthesis, archaea (M00365)

[Related pathways]
* Glycolysis / Gluconeogenesis; Ubiquinone and other terpenoid-quinone biosynthesis; Cysteine and methionine metabolism; Carotenoid biosynthesis
